# PEQU_03822 targets

Organism: Phalaenopsis equestris
Source: PlantRegMap

Genes with the motif in their promoter (683):
PEQU_00025, PEQU_00026, PEQU_00166, PEQU_00169, PEQU_00232, PEQU_00308, PEQU_00339, PEQU_00460, PEQU_00569, PEQU_00572, PEQU_00574, PEQU_00589, PEQU_00610, PEQU_00691, PEQU_00733, PEQU_00740, PEQU_00750, PEQU_00775, PEQU_00783, PEQU_00877, PEQU_00914, PEQU_00934, PEQU_01005, PEQU_01014, PEQU_01082,
PEQU_01273, PEQU_01323, PEQU_01375, PEQU_01393, PEQU_01427, PEQU_01468, PEQU_01646, PEQU_01665, PEQU_01733, PEQU_01750, PEQU_01766, PEQU_01856, PEQU_01861, PEQU_01954, PEQU_01957, PEQU_02012, PEQU_02032, PEQU_02078, PEQU_02258, PEQU_02292, PEQU_02304, PEQU_02308, PEQU_02371, PEQU_02440, PEQU_02445,
PEQU_02582, PEQU_02591, PEQU_02637, PEQU_02685, PEQU_02714, PEQU_02771, PEQU_02851, PEQU_02887, PEQU_02888, PEQU_02959, PEQU_02960, PEQU_02973, PEQU_02985, PEQU_02993, PEQU_03042, PEQU_03097, PEQU_03163, PEQU_03193, PEQU_03290, PEQU_03364, PEQU_03372, PEQU_03385, PEQU_03445, PEQU_03478, PEQU_03557,
PEQU_03585, PEQU_03596, PEQU_03690, PEQU_03701, PEQU_03737, PEQU_03742, PEQU_03777, PEQU_03822, PEQU_03850, PEQU_03905, PEQU_04018, PEQU_04059, PEQU_04086, PEQU_04181, PEQU_04273, PEQU_04306, PEQU_04338, PEQU_04339, PEQU_04357, PEQU_04381, PEQU_04387, PEQU_04417, PEQU_04485, PEQU_04486, PEQU_04510,
PEQU_04516, PEQU_04530, PEQU_04537, PEQU_04559, PEQU_04586, PEQU_04680, PEQU_04698, PEQU_04708, PEQU_04713, PEQU_04790, PEQU_04809, PEQU_04817, PEQU_04848, PEQU_04882, PEQU_04976, PEQU_05034, PEQU_05180, PEQU_05186, PEQU_05188, PEQU_05216, PEQU_05243, PEQU_05371, PEQU_05458, PEQU_05483, PEQU_05572,
PEQU_05637, PEQU_05724, PEQU_05761, PEQU_05786, PEQU_05884, PEQU_06030, PEQU_06034, PEQU_06048, PEQU_06050, PEQU_06064, PEQU_06125, PEQU_06139, PEQU_06154, PEQU_06191, PEQU_06201, PEQU_06223, PEQU_06381, PEQU_06408, PEQU_06480, PEQU_06567, PEQU_06578, PEQU_06595, PEQU_06619, PEQU_06662, PEQU_06694,
PEQU_06710, PEQU_06793, PEQU_06811, PEQU_06978, PEQU_07022, PEQU_07028, PEQU_07193, PEQU_07260, PEQU_07309, PEQU_07378, PEQU_07379, PEQU_07382, PEQU_07396, PEQU_07415, PEQU_07425, PEQU_07559, PEQU_07583, PEQU_07593, PEQU_07626, PEQU_07639, PEQU_07673, PEQU_07761, PEQU_07782, PEQU_07784, PEQU_07787,
PEQU_07807, PEQU_07882, PEQU_07912, PEQU_07938, PEQU_07994, PEQU_08019, PEQU_08162, PEQU_08314, PEQU_08469, PEQU_08481, PEQU_08484, PEQU_08548, PEQU_08593, PEQU_08609, PEQU_08701, PEQU_08720, PEQU_08766, PEQU_08789, PEQU_08790, PEQU_08855, PEQU_08909, PEQU_08970, PEQU_09000, PEQU_09044, PEQU_09112,
PEQU_09240, PEQU_09295, PEQU_09359, PEQU_09376, PEQU_09389, PEQU_09526, PEQU_09540, PEQU_09543, PEQU_09559, PEQU_09595, PEQU_09629, PEQU_09642, PEQU_09669, PEQU_09671, PEQU_09690, PEQU_09774, PEQU_09786, PEQU_09814, PEQU_09935, PEQU_09945, PEQU_10038, PEQU_10062, PEQU_10074, PEQU_10121, PEQU_10277,
PEQU_10344, PEQU_10347, PEQU_10357, PEQU_10436, PEQU_10442, PEQU_10443, PEQU_10591, PEQU_10637, PEQU_10745, PEQU_10775, PEQU_10829, PEQU_10831, PEQU_10860, PEQU_10914, PEQU_10918, PEQU_10984, PEQU_10987, PEQU_10990, PEQU_10992, PEQU_10993, PEQU_11064, PEQU_11196, PEQU_11226, PEQU_11241, PEQU_11318,
PEQU_11319, PEQU_11344, PEQU_11355, PEQU_11371, PEQU_11438, PEQU_11530, PEQU_11545, PEQU_11550, PEQU_11560, PEQU_11565, PEQU_11566, PEQU_11590, PEQU_11654, PEQU_11675, PEQU_11753, PEQU_11889, PEQU_12003, PEQU_12049, PEQU_12100, PEQU_12102, PEQU_12146, PEQU_12190, PEQU_12193, PEQU_12295, PEQU_12317,
PEQU_12387, PEQU_12565, PEQU_12593, PEQU_12650, PEQU_12937, PEQU_13021, PEQU_13030, PEQU_13042, PEQU_13146, PEQU_13245, PEQU_13410, PEQU_13481, PEQU_13656, PEQU_13665, PEQU_13671, PEQU_13683, PEQU_13694, PEQU_13748, PEQU_13820, PEQU_13896, PEQU_13899, PEQU_13942, PEQU_13994, PEQU_14029, PEQU_14036,
PEQU_14063, PEQU_14114, PEQU_14204, PEQU_14279, PEQU_14332, PEQU_14425, PEQU_14526, PEQU_14527, PEQU_14594, PEQU_14746, PEQU_14749, PEQU_14762, PEQU_14822, PEQU_14866, PEQU_14967, PEQU_14971, PEQU_15022, PEQU_15049, PEQU_15093, PEQU_15115, PEQU_15132, PEQU_15206, PEQU_15211, PEQU_15244, PEQU_15248,
PEQU_15297, PEQU_15332, PEQU_15341, PEQU_15362, PEQU_15395, PEQU_15414, PEQU_15566, PEQU_15595, PEQU_15707, PEQU_15714, PEQU_15751, PEQU_15858, PEQU_15933, PEQU_15936, PEQU_15948, PEQU_15954, PEQU_15989, PEQU_16180, PEQU_16228, PEQU_16229, PEQU_16368, PEQU_16392, PEQU_16395, PEQU_16411, PEQU_16498,
PEQU_16593, PEQU_16668, PEQU_16983, PEQU_17015, PEQU_17127, PEQU_17166, PEQU_17194, PEQU_17210, PEQU_17211, PEQU_17350, PEQU_17361, PEQU_17387, PEQU_17413, PEQU_17415, PEQU_17447, PEQU_17462, PEQU_17464, PEQU_17478, PEQU_17511, PEQU_17637, PEQU_17649, PEQU_17714, PEQU_17745, PEQU_17766, PEQU_17782,
PEQU_17805, PEQU_17841, PEQU_17887, PEQU_17908, PEQU_18125, PEQU_18156, PEQU_18172, PEQU_18259, PEQU_18289, PEQU_18331, PEQU_18501, PEQU_18539, PEQU_18540, PEQU_18590, PEQU_18593, PEQU_18658, PEQU_18693, PEQU_18719, PEQU_18874, PEQU_18885, PEQU_18935, PEQU_18951, PEQU_18967, PEQU_18974, PEQU_19038,
PEQU_19127, PEQU_19130, PEQU_19142, PEQU_19155, PEQU_19169, PEQU_19291, PEQU_19322, PEQU_19393, PEQU_19493, PEQU_19529, PEQU_19535, PEQU_19720, PEQU_19802, PEQU_19834, PEQU_19999, PEQU_20029, PEQU_20044, PEQU_20075, PEQU_20104, PEQU_20166, PEQU_20212, PEQU_20259, PEQU_20273, PEQU_20376, PEQU_20418,
PEQU_20437, PEQU_20450, PEQU_20676, PEQU_20729, PEQU_20868, PEQU_20878, PEQU_21166, PEQU_21167, PEQU_21177, PEQU_21178, PEQU_21236, PEQU_21247, PEQU_21265, PEQU_21281, PEQU_21301, PEQU_21311, PEQU_21406, PEQU_21494, PEQU_21496, PEQU_21502, PEQU_21807, PEQU_21827, PEQU_21869, PEQU_21942, PEQU_22009,
PEQU_22046, PEQU_22076, PEQU_22147, PEQU_22154, PEQU_22179, PEQU_22180, PEQU_22361, PEQU_22415, PEQU_22434, PEQU_22455, PEQU_22592, PEQU_22686, PEQU_22785, PEQU_22968, PEQU_22987, PEQU_23031, PEQU_23332, PEQU_23561, PEQU_23687, PEQU_23692, PEQU_23752, PEQU_23811, PEQU_23960, PEQU_24096, PEQU_24163,
PEQU_24400, PEQU_24476, PEQU_24477, PEQU_24498, PEQU_24567, PEQU_24585, PEQU_24764, PEQU_24790, PEQU_24791, PEQU_24810, PEQU_24862, PEQU_24928, PEQU_24955, PEQU_24990, PEQU_25026, PEQU_25116, PEQU_25267, PEQU_25271, PEQU_25428, PEQU_25593, PEQU_25667, PEQU_25742, PEQU_25744, PEQU_25783, PEQU_25798,
PEQU_25905, PEQU_25913, PEQU_25930, PEQU_26172, PEQU_26334, PEQU_26405, PEQU_26451, PEQU_26560, PEQU_26651, PEQU_26652, PEQU_26656, PEQU_26748, PEQU_26888, PEQU_26966, PEQU_27033, PEQU_27038, PEQU_27113, PEQU_27253, PEQU_27393, PEQU_27520, PEQU_27682, PEQU_27738, PEQU_27755, PEQU_27787, PEQU_27790,
PEQU_27925, PEQU_28034, PEQU_28050, PEQU_28222, PEQU_28250, PEQU_28371, PEQU_28516, PEQU_28522, PEQU_28532, PEQU_28592, PEQU_28680, PEQU_28687, PEQU_28814, PEQU_29093, PEQU_29163, PEQU_29221, PEQU_29230, PEQU_29653, PEQU_29783, PEQU_29955, PEQU_30083, PEQU_30102, PEQU_30169, PEQU_30209, PEQU_30244,
PEQU_30313, PEQU_30316, PEQU_30385, PEQU_30397, PEQU_30444, PEQU_30512, PEQU_30513, PEQU_30658, PEQU_30677, PEQU_31247, PEQU_31374, PEQU_31423, PEQU_31441, PEQU_31495, PEQU_31532, PEQU_31575, PEQU_31693, PEQU_31715, PEQU_31789, PEQU_31990, PEQU_32173, PEQU_32252, PEQU_32399, PEQU_32432, PEQU_32513,
PEQU_32553, PEQU_32563, PEQU_32598, PEQU_32909, PEQU_33116, PEQU_33212, PEQU_33213, PEQU_33214, PEQU_33250, PEQU_33271, PEQU_33295, PEQU_33914, PEQU_34120, PEQU_34410, PEQU_34785, PEQU_34827, PEQU_34937, PEQU_35031, PEQU_35061, PEQU_35180, PEQU_35181, PEQU_35232, PEQU_35359, PEQU_35369, PEQU_35511,
PEQU_35519, PEQU_35540, PEQU_35573, PEQU_35640, PEQU_35774, PEQU_35785, PEQU_35933, PEQU_35974, PEQU_35993, PEQU_35994, PEQU_36152, PEQU_36191, PEQU_36279, PEQU_36370, PEQU_36488, PEQU_36541, PEQU_36820, PEQU_37018, PEQU_37019, PEQU_37056, PEQU_37143, PEQU_37208, PEQU_37291, PEQU_37366, PEQU_37381,
PEQU_37468, PEQU_37577, PEQU_37682, PEQU_37697, PEQU_37731, PEQU_37753, PEQU_37802, PEQU_37822, PEQU_37844, PEQU_37875, PEQU_37915, PEQU_38000, PEQU_38012, PEQU_38074, PEQU_38091, PEQU_38216, PEQU_38441, PEQU_38637, PEQU_38686, PEQU_38704, PEQU_38705, PEQU_38731, PEQU_38733, PEQU_38864, PEQU_38968,
PEQU_39059, PEQU_39069, PEQU_39079, PEQU_39174, PEQU_39302, PEQU_39303, PEQU_39404, PEQU_39456, PEQU_39484, PEQU_39530, PEQU_39683, PEQU_39766, PEQU_39906, PEQU_39923, PEQU_40056, PEQU_40337, PEQU_40558, PEQU_40570, PEQU_40585, PEQU_40662, PEQU_40674, PEQU_40684, PEQU_40767, PEQU_41119, PEQU_41148,
PEQU_41328, PEQU_41396, PEQU_41524, PEQU_41570, PEQU_41793, PEQU_42112, PEQU_42144, PEQU_42235
